Organism: Wolfiporia cocos MD-104 SS10. Proteins placed by automatic annotation (unreviewed entries).

Sub-pathway: 5-aminolevulinate from glycine
Step 1 of 1: 5-aminolevulinate synthase (EC 2.3.1.37). Genes: WOLCODRAFT_24698 (A0A2H3JN91)
  succinyl-CoA + glycine + H(+) = 5-aminolevulinate + CO2 + CoA [RHEA:12921]

Sub-pathway: coproporphyrinogen-III from 5-aminolevulinate
Step 1 of 4: porphobilinogen synthase (EC 4.2.1.24). Genes: WOLCODRAFT_138602 (A0A2H3JPJ7)
  2 5-aminolevulinate = porphobilinogen + 2 H2O + H(+) [RHEA:24064]
Step 4 of 4: uroporphyrinogen decarboxylase (EC 4.1.1.37). Genes: WOLCODRAFT_137233 (A0A2H3JMP8)
  uroporphyrinogen III + 4 H(+) = coproporphyrinogen III + 4 CO2 [RHEA:19865]

Sub-pathway: protoporphyrin-IX from protoporphyrinogen-IX
Step 1 of 1: protoporphyrinogen oxidase (EC 1.3.3.4). Genes: WOLCODRAFT_79694 (A0A2H3IYM1)
  protoporphyrinogen IX + 3 O2 = protoporphyrin IX + 3 H2O2 [RHEA:25576]

Not placed at a step:
Other members. Genes: WOLCODRAFT_114858 (A0A2H3J787), WOLCODRAFT_24120 (A0A2H3JF00), WOLCODRAFT_73844 (A0A2H3K1K2)

Pathway: protoporphyrin-IX biosynthesis (porphyrin-containing compound metabolism) in Wolfiporia cocos MD-104 SS10.
